Target: Ntf3
Organism: Rattus norvegicus (translated from human by orthology)
Identifier: P18280
Protein name: Neurotrophin-3

Regulation collected from pathway and interaction resources:
- Ntrk3 (NT-3 growth factor receptor) acts on Ntf3 [AlzPathway, CellCall, DIP, HPMR, HPRD, PhosphoPoint, Wang; PMID 9775403, 10713102, 1653651, 7679912, 9488719, 9973222]
- Bdnf (Neurotrophic factor BDNF precursor form) activates Ntf3 [BioGRID, DIP, HINT, HPRD, SPIKE, Wang; PMID 7703225, 33961781, 8241191, 17145710]
- A6HIA5 inhibits Ntf3 [AlzPathway, CellCall, Wang; PMID 9775403]
- Ntrk2 acts on Ntf3 [CellCall, HPRD, PhosphoPoint, Wang; PMID 8621424]
- Pou4f3 (POU domain, class 4, transcription factor 3) activates Ntf3 [SPIKE; PMID 15465029]
- Signalling regulators without a cited paper, each activates Ntf3: A6KKY0, Creb1, Mef2c, Tgfb1 [Wang]
- Signalling regulators without a cited paper, each inhibits Ntf3: Mapk3 [Wang]
- Fos (Protein c-Fos) induces transcription of Ntf3 [RegNetwork, TRED, TRRUST, DoRothEA confidence A; PMID 7733919]
- Sox9 (Transcription factor SOX-9) induces transcription of Ntf3 [ExTRI, NTNU.Curated; PMID 21508350]
- Zfp658 induces transcription of Ntf3 [TRRUST, DoRothEA confidence D; PMID 19247725]